Protein modification > targeting peptide maturation > endomembrane system > signal peptidase (SPP)
Chlamydomonas reinhardtii, MapMan bin assignment (PLAZA 5.0)

Identifier: 18.11.1.4
Parent bin: Protein modification > targeting peptide maturation > endomembrane system

Genes assigned to this bin (2):
- CHLRE_07g332550v5 (uncharacterized protein)
- CHLRE_07g332786v5 (uncharacterized protein)
